Organism: Dethiosulfatarculus sandiegensis. Proteins placed by automatic annotation (unreviewed entries).

Member: dTDP-4-dehydrorhamnose reductase (EC 1.1.1.133). Genes: X474_06765 (A0A0D2JGH4)
  dTDP-beta-L-rhamnose + NADP(+) = dTDP-4-dehydro-beta-L-rhamnose + NADPH + H(+) [RHEA:21796]

Pathway: dTDP-L-rhamnose biosynthesis (carbohydrate biosynthesis) in Dethiosulfatarculus sandiegensis.
